# C.cajan_12353 targets

Organism: Cajanus cajan
Source: PlantRegMap
Method: promoter motif matches that lie in conserved elements or pass the FunTFBS conservation filter

Targets with a functional binding site (FunTFBS) (236):
C.cajan_00064, C.cajan_00196, C.cajan_00592, C.cajan_00688, C.cajan_00921, C.cajan_00957, C.cajan_00966, C.cajan_01031, C.cajan_01313, C.cajan_01596, C.cajan_01684, C.cajan_01980, C.cajan_02471, C.cajan_02480, C.cajan_02496, C.cajan_02644, C.cajan_02932, C.cajan_03397, C.cajan_03473, C.cajan_03643, C.cajan_03653, C.cajan_03745, C.cajan_03940, C.cajan_04043, C.cajan_04048,
C.cajan_04303, C.cajan_04790, C.cajan_04863, C.cajan_05102, C.cajan_05299, C.cajan_05562, C.cajan_05566, C.cajan_05624, C.cajan_05717, C.cajan_05799, C.cajan_06087, C.cajan_06251, C.cajan_06707, C.cajan_06723, C.cajan_06786, C.cajan_07115, C.cajan_07209, C.cajan_07287, C.cajan_07480, C.cajan_07515, C.cajan_07689, C.cajan_07837, C.cajan_07931, C.cajan_08285, C.cajan_08324,
C.cajan_08668, C.cajan_09016, C.cajan_09069, C.cajan_09090, C.cajan_09129, C.cajan_09145, C.cajan_09515, C.cajan_09538, C.cajan_09541, C.cajan_09744, C.cajan_10031, C.cajan_10079, C.cajan_10152, C.cajan_10153, C.cajan_10199, C.cajan_10448, C.cajan_10509, C.cajan_10689, C.cajan_10714, C.cajan_10836, C.cajan_11476, C.cajan_11762, C.cajan_11764, C.cajan_11895, C.cajan_11945,
C.cajan_12062, C.cajan_12128, C.cajan_12443, C.cajan_12899, C.cajan_12910, C.cajan_13336, C.cajan_13392, C.cajan_13602, C.cajan_13630, C.cajan_13651, C.cajan_13720, C.cajan_14024, C.cajan_14026, C.cajan_14634, C.cajan_14699, C.cajan_14718, C.cajan_15002, C.cajan_15157, C.cajan_15443, C.cajan_15539, C.cajan_15595, C.cajan_15607, C.cajan_15614, C.cajan_16075, C.cajan_16278,
C.cajan_16301, C.cajan_16380, C.cajan_16915, C.cajan_16993, C.cajan_17045, C.cajan_17808, C.cajan_18047, C.cajan_18235, C.cajan_18624, C.cajan_18878, C.cajan_19172, C.cajan_19392, C.cajan_19443, C.cajan_19748, C.cajan_20131, C.cajan_20356, C.cajan_20439, C.cajan_20482, C.cajan_20567, C.cajan_20568, C.cajan_20823, C.cajan_20847, C.cajan_20859, C.cajan_21071, C.cajan_21145,
C.cajan_21189, C.cajan_21301, C.cajan_21315, C.cajan_21317, C.cajan_21645, C.cajan_21790, C.cajan_22006, C.cajan_22048, C.cajan_22128, C.cajan_22451, C.cajan_22902, C.cajan_23241, C.cajan_23307, C.cajan_23450, C.cajan_23732, C.cajan_23806, C.cajan_23962, C.cajan_23990, C.cajan_24075, C.cajan_24349, C.cajan_24517, C.cajan_24732, C.cajan_25010, C.cajan_25213, C.cajan_25284,
C.cajan_25335, C.cajan_25549, C.cajan_25602, C.cajan_25712, C.cajan_25746, C.cajan_25957, C.cajan_26689, C.cajan_26690, C.cajan_26764, C.cajan_26778, C.cajan_26829, C.cajan_26830, C.cajan_26947, C.cajan_27254, C.cajan_27308, C.cajan_27606, C.cajan_27640, C.cajan_27725, C.cajan_27913, C.cajan_28142, C.cajan_28168, C.cajan_28622, C.cajan_29188, C.cajan_29410, C.cajan_29488,
C.cajan_29851, C.cajan_29906, C.cajan_30261, C.cajan_30364, C.cajan_30615, C.cajan_31076, C.cajan_31129, C.cajan_31227, C.cajan_31323, C.cajan_31486, C.cajan_31946, C.cajan_32194, C.cajan_32362, C.cajan_32924, C.cajan_32950, C.cajan_33257, C.cajan_33351, C.cajan_33392, C.cajan_33500, C.cajan_33539, C.cajan_33558, C.cajan_33561, C.cajan_33630, C.cajan_34146, C.cajan_35193,
C.cajan_35459, C.cajan_35463, C.cajan_36352, C.cajan_36416, C.cajan_36477, C.cajan_37776, C.cajan_38043, C.cajan_38075, C.cajan_38151, C.cajan_38408, C.cajan_38513, C.cajan_38950, C.cajan_38966, C.cajan_39019, C.cajan_39068, C.cajan_39712, C.cajan_39868, C.cajan_39982, C.cajan_40256, C.cajan_40311, C.cajan_40429, C.cajan_40916, C.cajan_41238, C.cajan_41412, C.cajan_41436,
C.cajan_41559, C.cajan_41560, C.cajan_41935, C.cajan_42008, C.cajan_42616, C.cajan_42958, C.cajan_43383, C.cajan_43894, C.cajan_44509, C.cajan_46834, C.cajan_48582

Targets with a motif in a conserved element (362):
C.cajan_00077, C.cajan_00228, C.cajan_00239, C.cajan_00328, C.cajan_00369, C.cajan_00477, C.cajan_00646, C.cajan_00649, C.cajan_00782, C.cajan_00892, C.cajan_00901, C.cajan_00976, C.cajan_01056, C.cajan_01282, C.cajan_01304, C.cajan_01541, C.cajan_01578, C.cajan_01713, C.cajan_01723, C.cajan_01836, C.cajan_01992, C.cajan_02100, C.cajan_02211, C.cajan_02497, C.cajan_02694,
C.cajan_02744, C.cajan_02996, C.cajan_03106, C.cajan_03379, C.cajan_03392, C.cajan_03886, C.cajan_03908, C.cajan_03912, C.cajan_04013, C.cajan_04106, C.cajan_04134, C.cajan_04135, C.cajan_04136, C.cajan_04137, C.cajan_04221, C.cajan_04231, C.cajan_04281, C.cajan_04334, C.cajan_04559, C.cajan_04649, C.cajan_04682, C.cajan_04846, C.cajan_04883, C.cajan_05107, C.cajan_05185,
C.cajan_05377, C.cajan_05388, C.cajan_05517, C.cajan_05527, C.cajan_05541, C.cajan_05598, C.cajan_05720, C.cajan_05841, C.cajan_06186, C.cajan_06509, C.cajan_06543, C.cajan_06626, C.cajan_06643, C.cajan_06829, C.cajan_06870, C.cajan_07095, C.cajan_07110, C.cajan_07230, C.cajan_07360, C.cajan_07385, C.cajan_07389, C.cajan_07410, C.cajan_07443, C.cajan_07470, C.cajan_07512,
C.cajan_07531, C.cajan_07682, C.cajan_07944, C.cajan_08038, C.cajan_08277, C.cajan_08405, C.cajan_08422, C.cajan_08423, C.cajan_08437, C.cajan_08483, C.cajan_08486, C.cajan_08656, C.cajan_08705, C.cajan_08713, C.cajan_08715, C.cajan_08716, C.cajan_08720, C.cajan_09035, C.cajan_09251, C.cajan_09311, C.cajan_09467, C.cajan_09539, C.cajan_09646, C.cajan_09709, C.cajan_09714,
C.cajan_09801, C.cajan_09904, C.cajan_09968, C.cajan_10084, C.cajan_10486, C.cajan_10671, C.cajan_10739, C.cajan_10762, C.cajan_10821, C.cajan_10930, C.cajan_11069, C.cajan_11290, C.cajan_11291, C.cajan_11897, C.cajan_11985, C.cajan_12003, C.cajan_12026, C.cajan_12566, C.cajan_12625, C.cajan_12636, C.cajan_12692, C.cajan_12750, C.cajan_12801, C.cajan_12986, C.cajan_13096,
C.cajan_13107, C.cajan_13225, C.cajan_13269, C.cajan_13514, C.cajan_13566, C.cajan_13594, C.cajan_13606, C.cajan_13623, C.cajan_13827, C.cajan_13940, C.cajan_13947, C.cajan_14445, C.cajan_14474, C.cajan_14828, C.cajan_14902, C.cajan_15553, C.cajan_15679, C.cajan_15697, C.cajan_15785, C.cajan_15872, C.cajan_15899, C.cajan_15921, C.cajan_16049, C.cajan_16143, C.cajan_16305,
C.cajan_16321, C.cajan_16383, C.cajan_16668, C.cajan_16709, C.cajan_16745, C.cajan_16801, C.cajan_16901, C.cajan_17057, C.cajan_17066, C.cajan_17114, C.cajan_17166, C.cajan_17174, C.cajan_17178, C.cajan_17180, C.cajan_17204, C.cajan_17239, C.cajan_17245, C.cajan_17385, C.cajan_17698, C.cajan_17890, C.cajan_18109, C.cajan_18532, C.cajan_18625, C.cajan_18851, C.cajan_18903,
C.cajan_19314, C.cajan_19400, C.cajan_19478, C.cajan_19497, C.cajan_19533, C.cajan_19586, C.cajan_19594, C.cajan_19620, C.cajan_19832, C.cajan_19884, C.cajan_19920, C.cajan_20004, C.cajan_20022, C.cajan_20420, C.cajan_20444, C.cajan_20461, C.cajan_20867, C.cajan_20953, C.cajan_20954, C.cajan_21177, C.cajan_21467, C.cajan_21475, C.cajan_21636, C.cajan_21698, C.cajan_21742,
C.cajan_21810, C.cajan_21873, C.cajan_21944, C.cajan_22149, C.cajan_22601, C.cajan_22652, C.cajan_22766, C.cajan_22978, C.cajan_23323, C.cajan_23413, C.cajan_23468, C.cajan_23476, C.cajan_23582, C.cajan_23873, C.cajan_24192, C.cajan_24418, C.cajan_24564, C.cajan_24653, C.cajan_24714, C.cajan_24724, C.cajan_24731, C.cajan_24910, C.cajan_24944, C.cajan_24999, C.cajan_25024,
C.cajan_25148, C.cajan_25206, C.cajan_25439, C.cajan_25516, C.cajan_25592, C.cajan_25716, C.cajan_25794, C.cajan_25833, C.cajan_25848, C.cajan_26030, C.cajan_26179, C.cajan_26201, C.cajan_26408, C.cajan_26632, C.cajan_26775, C.cajan_26813, C.cajan_26922, C.cajan_27125, C.cajan_27198, C.cajan_27238, C.cajan_27312, C.cajan_27487, C.cajan_27719, C.cajan_27724, C.cajan_27841,
C.cajan_27920, C.cajan_27967, C.cajan_28143, C.cajan_28150, C.cajan_28159, C.cajan_28278, C.cajan_28337, C.cajan_28369, C.cajan_28405, C.cajan_29078, C.cajan_29100, C.cajan_29197, C.cajan_29356, C.cajan_29362, C.cajan_29384, C.cajan_29458, C.cajan_29539, C.cajan_29633, C.cajan_29704, C.cajan_29859, C.cajan_30035, C.cajan_30068, C.cajan_30375, C.cajan_30385, C.cajan_30705,
C.cajan_30706, C.cajan_30731, C.cajan_30999, C.cajan_31071, C.cajan_31142, C.cajan_31213, C.cajan_32087, C.cajan_32167, C.cajan_32171, C.cajan_32294, C.cajan_32687, C.cajan_32715, C.cajan_32962, C.cajan_33049, C.cajan_33135, C.cajan_33287, C.cajan_33870, C.cajan_34060, C.cajan_34129, C.cajan_34192, C.cajan_34550, C.cajan_34926, C.cajan_35404, C.cajan_35622, C.cajan_35692,
C.cajan_35785, C.cajan_36226, C.cajan_36259, C.cajan_36342, C.cajan_37334, C.cajan_37495, C.cajan_37536, C.cajan_37900, C.cajan_37971, C.cajan_38076, C.cajan_38114, C.cajan_38222, C.cajan_38224, C.cajan_38226, C.cajan_38228, C.cajan_38336, C.cajan_38486, C.cajan_38497, C.cajan_38603, C.cajan_38910, C.cajan_38961, C.cajan_39023, C.cajan_39279, C.cajan_39286, C.cajan_39349,
C.cajan_39397, C.cajan_39545, C.cajan_39553, C.cajan_39554, C.cajan_39633, C.cajan_39704, C.cajan_39739, C.cajan_39740, C.cajan_39839, C.cajan_39866, C.cajan_39992, C.cajan_40067, C.cajan_40229, C.cajan_40231, C.cajan_40451, C.cajan_40496, C.cajan_40820, C.cajan_40895, C.cajan_41044, C.cajan_41384, C.cajan_41798, C.cajan_42530, C.cajan_42959, C.cajan_43470, C.cajan_43475,
C.cajan_43503, C.cajan_43850, C.cajan_44178, C.cajan_44314, C.cajan_44520, C.cajan_44806, C.cajan_45211, C.cajan_45350, C.cajan_46132, C.cajan_46139, C.cajan_47208, C.cajan_47612
